# Fatty Acid Biosynthesis (SMP0435233, PW450360)

Organism: Bacteroides stercoris ATCC 43183
Category: Metabolite Pathway / Metabolic
Propagated by homology from SMP0000919

## Description
The fatty acid biosynthesis starts from acetyl-CoA reacting either with a holo-[acp] through a 3-oxoacyl-[acp] synthase 3 resulting in an acetyl-[acp] or react with hydrogen carbonate through an ATP driven acetyl-CoA carboxylase resulting in a malonyl-CoA. Malonyl-CoA reacts with a holo-acp] through a malonyl-CoA-ACP transacylase resulting in a malonyl-[acp]. This compound can react with a KASI protein resulting in an acetyl-[acp]. A malonyl-[acp] can also react with an acetyl-[acp] through KASI and KASII or with acetyl-CoA through a beta-ketoacyl-ACP synthase to produce an acetoacetyl-[acp]. An acetoacetyl-[acp] is also known as a 3-oxoacyl-[acp]. A 3-oxoacyl-[acp] is reduced through a NDPH mediated 3-oxoacyl-[acp] reductase resulting in a (3R)-3-hydroxyacyl-[acp] (R3 hydroxydecanoyl-[acp]) which can either join the fatty acid metabolism, be dehydrated by an 3R-hydroxymyristoyl-[acp] dehydratase to produce a trans-2-enoyl-[acp] or be dehydrated by a hydroxydecanoyl-[acp] to produce a trans-delta2 decenoyl-[acp]. Trans-2-enoyl-[acp] is reduced by a NADH driven enoyl-[acp] reductase resulting in a 2,3,4-saturated fatty acyl-[acp]. This product then reacts with malonyl-[acp] through KASI and KASII resulting in a holo-acyl carrier protein and a 3- oxoacyl-[acp]. Trans-delta2 decenoyl-[acp] reacts with a 3-hydroxydecanoyl-[acp] dehydrase producing a cis-delta 3-decenoyl-ACP. This product then reacts with KASI to produce a 3-oxo-cis-delta5-dodecenoyl-[acp], which in turn is reduced by a NADPH driven 3-oxoacyl-[acp] resulting in a 3R-hydroxy cis delta5-dodecenoyl-acp. This product is dehydrated by a (3R)-hydroxymyristoyl-[acp] dehydratase resulting in a trans-delta 3- cis-delta 5-dodecenoyl-[acp] which in turn is reduced by a NADH driven enoyl-[acp] reductase resulting in a cis-delta5-dodecenoyl-acp which becomes a metabolite of fatty acid metabolism

## Reactions among these elements
1. 3-Oxoacyl-[acyl-carrier protein] + Hydrogen Ion + NADPH => NADP + (3R)-3-Hydroxyacyl-[acyl-carrier protein] ; enzyme: 3-oxoacyl-[acyl-carrier-protein] reductase
2. 3-Oxoacyl-[acyl-carrier protein] + NADPH + Hydrogen Ion => (3R)-3-Hydroxyacyl-[acyl-carrier protein]  + NADPH; enzyme: 3-oxoacyl-[acyl-carrier-protein] reductase
3. 3-oxo-cis-Δ5-dodecenoyl-[acp]  + Hydrogen Ion + NADPH => NADP + a (3R)-hydroxy cis Δ5-dodecenoyl-[acp]; enzyme: 3-oxoacyl-[acyl-carrier-protein] reductase

## Proteins
Biotin carboxyl carrier protein of acetyl-CoA carboxylase; Malonyl CoA-acyl carrier protein transacylase; Enoyl-[acyl-carrier-protein] reductase [NADH]; 3-oxoacyl-[acyl-carrier-protein] synthase 2; 3-oxoacyl-[acyl-carrier-protein] reductase; Pyruvate dehydrogenase

## Genes in the diagram
BACSTE_00957, carB, BACSTE_00959, fabD, fabH, fabZ, BACSTE_03275, fabF, fabG

## Compounds and other labels in the diagram
(3R)-3-Hydroxyacyl-[acyl-carrier protein] ; 2,3,4-saturated fatty acyl-[acp] ; 3-oxo-cis-Δ5-dodecenoyl-[acp] ; 3-Oxoacyl-[acyl-carrier protein]; a (3R)-hydroxy cis Δ5-dodecenoyl-[acp]; acetoacetyl-[acp]; Acetyl-CoA; Adenosine diphosphate; Adenosine triphosphate; a holo-[acyl-carrier protein]; a malonyl-[acp]; an (R)-3-hydroxydecanoyl-[acp] ; an acetyl-[acp]; a trans-Δ2-decenoyl-[acp] ; Carbon dioxide; cis-Δ3-decenoyl-ACP; cis-Δ5-dodecenoyl-[acp] ; Coenzyme A; Fatty acid; Hydrogen carbonate; Hydrogen Ion; Malonyl-CoA; NAD; NADH; NAD  H+; NADP; NADPH; Phosphate; Protein; trans-2-enoyl-[acyl-carrier protein]; trans-Δ3-cis-Δ5-dodecenoyl-[acp]; Water